Aromatic amino acid biosynthesis in Anaerostipes hadrus BPB5

Genome GCF_001998765.1 (Clostridia); 18 of 23 orthologous groups present.

- AroGA, 3-deoxy-D-arabino-heptulosonate 7-phosphate (DAHP) synthase (COG2876; EC 2.5.1.54): DO83_RS08380 (WP_077326493.1, 335 aa)
- AroG1, 3-deoxy-D-arabino-heptulosonate 7-phosphate (DAHP) synthase (COG0722; EC 2.5.1.54): DO83_RS10465 (WP_008390619.1, 342 aa)
- AroB, 3-dehydroquinate synthetase (COG0337; EC 4.2.3.4): DO83_RS11875 (WP_172622408.1, 359 aa)
- AroD, 3-dehydroquinate dehydratase (COG0710; EC 4.2.1.10): DO83_RS13820 (WP_055198531.1, 255 aa)
- AroE, Shikimate 5-dehydrogenase (COG0169; EC 1.1.1.25): DO83_RS01255 (WP_077325249.1, 291 aa), DO83_RS13810 (WP_008391380.1, 291 aa)
- AroK, Shikimate kinase (COG0703; EC 2.7.1.71): DO83_RS06940 (WP_008393128.1, 167 aa), DO83_RS13855 (WP_008391362.1, 260 aa)
- AroA, 5-enolpyruvylshikimate-3-phosphate synthase (COG0128; EC 2.5.1.19): DO83_RS03255 (WP_077325605.1, 424 aa)
- AroC, Chorismate synthase (COG0082; EC 4.2.3.5): DO83_RS10530 (WP_009265489.1, 366 aa)
- PheA, Chorismate mutase (COG1605; EC 5.4.99.5): DO83_RS13110 (WP_077327125.1, 377 aa), DO83_RS13855 (WP_008391362.1, 260 aa)
- PheA2, Prephenate dehydratase (COG0077; EC 4.2.1.51): DO83_RS13110 (WP_077327125.1, 377 aa)
- TyrA, Prephenate dehydrogenase (COG0287; EC 1.3.1.12): DO83_RS03260 (WP_022091888.1, 368 aa)
- TrpE, Anthranilate/para-aminobenzoate synthases component I (COG0147): DO83_RS10005 (WP_077326710.1, 485 aa), DO83_RS13545 (WP_022091762.1, 455 aa)
- PabA, Anthranilate/para-aminobenzoate synthase component II (glutamine amidotransferase) (COG0512): DO83_RS10010 (WP_077326712.1, 547 aa), DO83_RS13550 (WP_009263882.1, 192 aa)
- TrpD, Anthranilate phosphoribosyltransferase glycosyltransferase domain (COG0547; EC 2.4.2.18): DO83_RS10010 (WP_077326712.1, 547 aa)
- TrpF, Phosphoribosylanthranilate isomerase (COG0135; EC 5.3.1.24): DO83_RS10020 (WP_077326714.1, 219 aa)
- TrpC, Indole-3-glycerol phosphate synthase (COG0134; EC 4.1.1.48): DO83_RS10015 (WP_008390653.1, 263 aa)
- TrpA, Tryptophan synthase alpha chain (COG0159; EC 4.2.1.20): DO83_RS10030 (WP_009265333.1, 262 aa)
- TrpB, Tryptophan synthase beta chain (COG0133; EC 4.2.1.20): DO83_RS10025 (WP_077326716.1, 396 aa)
Not found in this genome: AroG2 (COG3200), AroQ (COG0757), AroK2 (COG1685), AroH (COG4401), TrpB2 (COG1350)
